Organism: Methanobacterium lacus. Proteins placed by automatic annotation (unreviewed entries).

Sub-pathway: sulfoacetaldehyde from phosphoenolpyruvate and sulfite
Step 2 of 4: 2-phosphosulfolactate phosphatase (EC 3.1.3.71). Genes: comB (Metbo_0343, F0T8Q3)
  (2R)-O-phospho-3-sulfolactate + H2O = (2R)-3-sulfolactate + phosphate [RHEA:23416]

Pathway: coenzyme M biosynthesis (cofactor biosynthesis) in Methanobacterium lacus.
